# CDIP1
Organism: Homo sapiens
Evidence: text mining, prediction, high-throughput screens or automatic expansion of pathway diagrams; not curated as such by hand
Identifier: Q9H305
Protein name: Cell death-inducing p53-target protein 1

Text-mined or predicted regulation:
- Transcription factors without a cited paper, each regulates transcription of CDIP1: CTCF, E2F1, E2F4, EGR1, ETS1, FOS, GATA3, HNF4A, MITF, SPI1 [PAZAR, DoRothEA confidence D]; E2F6, MAX, USF1 [ENCODE-proximal]; SP4 [ReMap, DoRothEA confidence D]